A KEGG organism pathway
Organism: Syntrophotalea acetylenivorans (Prokaryotes > Bacteria > Thermodesulfobacteriota > Syntrophotalea)
Genes are placed on KEGG's reference pathway by orthology. The organism may not use every step.

## Reactions
* Phosphatidylcholine => (9Z,12Z,15Z)-Octadecatrienoic acid. Phosphatidylcholine + H2O <=> 1-Acyl-sn-glycero-3-phosphocholine + (9Z,12Z,15Z)-Octadecatrienoic acid (R07859, EC 3.1.1.4). Catalysed by phospholipase A1/A2: A7E78_11050.
* Phosphatidylcholine => (9Z,12Z,15Z)-Octadecatrienoic acid. Phosphatidylcholine + H2O <=> 2-Acyl-sn-glycero-3-phosphocholine + (9Z,12Z,15Z)-Octadecatrienoic acid (R07860, EC 3.1.1.32). Catalysed by phospholipase A1/A2: A7E78_11050.

The pathway described above: alpha-Linolenic acid metabolism - Syntrophotalea acetylenivorans
KEGG pathway pef00592
Class: Metabolism > Lipid metabolism
